A KEGG organism pathway
Organism: Candidatus Mycalebacterium zealandia (Prokaryotes > Bacteria > Thermodesulfobacteriota > Mycalebacterium)
Projected from a reference pathway through KEGG orthologs, so not all of it need apply to this organism.
Only part of this genome's gene assignments is listed here.

[Genes]
dnaK (GKS04_03495): molecular chaperone DnaK [K04043]
groL (GKS04_01625): chaperonin GroEL [K04077; EC 5.6.1.7]

The pathway described above: Integrated stress response (ISR) signaling pathway - Candidatus Mycalebacterium zealandia
KEGG pathway mzl04156
Class: Cellular Processes > Cell growth and death
